# Quorum sensing - Mycolicibacter sinensis
KEGG pathway mjd02024
Organism: Mycolicibacter sinensis (Prokaryotes > Bacteria > Actinomycetota > Mycolicibacter)
The steps and any description are KEGG's general ones. This genome's genes are matched to them by orthology.
Class: Cellular Processes > Cellular community - prokaryotes

Quorum sensing (QS) is a regulatory system that allows bacteria to share information about cell density and adjust gene expression accordingly. All QS bacteria produce and release chemical signal molecules called autoinducers (AIs) that increase in concentration as a function of cell density. The most commonly studied AIs belong to one of the following three categories: acylated homoserine lactones, also referred to as AI-1, used by Gram-negative bacteria; peptide signals, used by Gram-positive bacteria; and AI-2, used by both Gram-negative and Gram-positive bacteria. QS can be divided into at least 4 steps: production of AIs by the bacterial cell; release of AIs, either actively or passively, into the surrounding environment; recognition of AIs by specific receptors; and leading to changes in gene regulation once they exceed a threshold concentration. The processes controlled by QS include virulence, competence, conjugation, antibiotic production, motility, sporulation, and biofilm formation.

Genes
* trpE (JDM601_2135): anthranilate synthase component I TrpE [K01657; EC 4.1.3.27]
* aroG (JDM601_1725): 3-deoxy-D-arabino-heptulosonate 7-phosphate synthase AroG [K01626; EC 2.5.1.54]
* kdpE (JDM601_0993): transcriptional regulatory protein KdpE [K07667]
* gadB (JDM601_3245): glutamate decarboxylase GadB [K01580; EC 4.1.1.15]
* JDM601_1110: conserved hypothetical protein [K01999]
* JDM601_3805: conserved hypothetical protein [K01999]
* JDM601_3831: ABC-type branched-chain amino acid transport systems periplasmic component-like protein [K01999]
* fadD15 (JDM601_1716): long-chain-fatty-acid-CoA ligase FadD15 [K01897; EC 6.2.1.3]
* JDM601_3414: long-chain fatty-acid CoA ligase [K01897; EC 6.2.1.3]
* JDM601_3517: acyl-CoA synthetase [K01897; EC 6.2.1.3]
* fadD4 (JDM601_3658): fatty-acid-CoA ligase FadD4 [K01897; EC 6.2.1.3]
* JDM601_3839: long-chain fatty-acid CoA ligase [K01897; EC 6.2.1.3]
* JDM601_3954: regulatory protein [K10914]
* ribG (JDM601_2289): bifunctional riboflavin biosynthesis protein RibG [K11752; EC 3.5.4.26, 1.1.1.193]
* JDM601_2372: ABC-type dipeptide transport system periplasmic component [K02035]
* JDM601_4344: transmembrane protein [K03217]
* secE (JDM601_0661): preprotein translocase (tail-anchored membrane protein) SecE [K03073]
* secG (JDM601_2273): protein-export membrane protein (translocase subunit) SecG [K03075]
* secY (JDM601_3301): preprotein translocase SecY [K03076]
* yajC (JDM601_2375): membrane protein secretion factor YajC [K03210]
* secA2 (JDM601_1916): preprotein translocase ATPase SecA2 [K03070; EC 7.4.2.8]
* secA1 (JDM601_2971): preprotein translocase SecA1 1 subunit [K03070; EC 7.4.2.8]
* ftsY (JDM601_2647): cell division protein FtsY [K03110]
* ffh (JDM601_2635): signal recognition particle protein Ffh [K03106; EC 3.6.5.4]
* JDM601_3751: long-chain fatty-acid CoA ligase [K01897; EC 6.2.1.3]
* fadD4 (JDM601_3784): fatty-acid-CoA ligase FadD4 [K01897; EC 6.2.1.3]

Compounds on the reference map, across all species
Oxygen; Orthophosphate; Sulfate; Succinate semialdehyde; 4-Aminobutanoate; L-Noradrenaline; L-Adrenaline; L-Fucose; N-Butyryl-L-homoserine lactone; N-(3-Oxooctanoyl)homoserine lactone; N-Heptanoylhomoserine lactone; N-(3-Hydroxy-7-cis-tetradecenoyl)homoserine lactone; 2-Heptyl-3-hydroxy-quinolone; AI-2; 3',5'-Cyclic diGMP; CAI-1; N-Acyl-L-homoserine lactone; cis-11-Methyl-2-dodecenoic acid; 2-Heptyl-4(1H)-quinolone; N-(4-Coumaroyl)-L-homoserine lactone; (4S)-4-Hydroxy-5-phosphooxypentane-2,3-dione; N-(3-Hydroxybutanoyl)-L-homoserine lactone; N-Hexanoyl-L-homoserine lactone; N-(3-Oxohexanoyl)-L-homoserine lactone; N-Octanoyl-L-homoserine lactone; N-3-Hydroxyoctanoyl-L-homoserine lactone; N-3-Oxo-dodecanoyl-L-homoserine lactone; cis-2-Dodecenoic acid; AIP-1; CSP; CSP; Blp; SHP2; SHP3; cCF10; iCF10; cAD1; iAD1; ComX pheromone; PhrA pentapeptide; PhrC pentapeptide; PhrE pentapeptide; PhrF pentapeptide; PhrG pentapeptide; PhrH pentapeptide; PhrK pentapeptide; NprX peptide; PapR peptide; AIP-2; AIP-3; AIP-4; AgrD peptide; AgrD1 peptide; GBAP; R-THMF
